RNA biosynthesis > transcriptional regulation > NIN-like  transcription factor superfamily > transcription factor (RKD)
Cucumis sativus, MapMan bin assignment (MapMan store resource 536)

Identifier: 15.5.6.1
Parent bin: RNA biosynthesis > transcriptional regulation > NIN-like  transcription factor superfamily

Genes assigned to this bin (4):
csav3_3g019780, csav3_4g035930, csav3_6g032010, csav3_6g047870
